UDP-N-acetyl-alpha-D-glucosamine biosynthesis in Oryza punctata

Class: Nucleotide-sugar biosynthesis. Proteins placed by automatic annotation (unreviewed entries).

Sub-pathway: N-acetyl-alpha-D-glucosamine 1-phosphate from alpha-D-glucosamine 6-phosphate (route I)
Step 1 of 2: glucosamine-phosphate N-acetyltransferase (EC 2.3.1.4). Genes: OPUNC02G27910 (A0A0E0K4G9), OPUNC09G13070 (A0A0E0M2R3)
  D-glucosamine 6-phosphate + acetyl-CoA = N-acetyl-D-glucosamine 6-phosphate + CoA + H(+) [RHEA:10292]
Step 2 of 2: phosphoacetylglucosamine mutase (EC 5.4.2.3). Genes: OPUNC07G05990 (A0A0E0LI64)
  N-acetyl-alpha-D-glucosamine 1-phosphate = N-acetyl-D-glucosamine 6-phosphate [RHEA:23804]
